Organism: Ditibartonella choladocola. Proteins placed by automatic annotation (unreviewed entries).

Sub-pathway: N(2)-acetyl-L-ornithine from L-glutamate
Step 1 of 4: amino-acid N-acetyltransferase (EC 2.3.1.1); glutamate N-acetyltransferase (EC 2.3.1.35). Genes: argJ (BBC0122_006370, A0A1U9MFY7)
  L-glutamate + acetyl-CoA = N-acetyl-L-glutamate + CoA + H(+) [RHEA:24292]
  N(2)-acetyl-L-ornithine + L-glutamate = N-acetyl-L-glutamate + L-ornithine [RHEA:15349]
Step 2 of 4: acetylglutamate kinase (EC 2.7.2.8). Genes: argB (BBC0122_000630, A0A1U9ME86)
  N-acetyl-L-glutamate + ATP = N-acetyl-L-glutamyl 5-phosphate + ADP [RHEA:14629]
Step 3 of 4: N-acetyl-gamma-glutamyl-phosphate reductase (EC 1.2.1.38). Genes: argC (BBC0122_010280, A0A1U9MHF3)
  N-acetyl-L-glutamate 5-semialdehyde + phosphate + NADP(+) = N-acetyl-L-glutamyl 5-phosphate + NADPH + H(+) [RHEA:21588]
Step 4 of 4: acetylornithine transaminase (EC 2.6.1.11). Genes: argD (BBC0122_002570, A0A1U9MEN6)
  N(2)-acetyl-L-ornithine + 2-oxoglutarate = N-acetyl-L-glutamate 5-semialdehyde + L-glutamate [RHEA:18049]

Sub-pathway: carbamoyl phosphate from bicarbonate
Step 1 of 1: carbamoyl-phosphate synthase (glutamine-hydrolyzing) (EC 6.3.5.5). Genes: carA (BBC0122_016030, A0A1U9MIH5)
  hydrogencarbonate + L-glutamine + 2 ATP + H2O = carbamoyl phosphate + L-glutamate + 2 ADP + phosphate + 2 H(+) [RHEA:18633]
  L-glutamine + H2O = L-glutamate + NH4(+) [RHEA:15889]
Step 1 of 1: carbamoyl-phosphate synthase (glutamine-hydrolyzing) (EC 6.3.5.5); carbamoyl-phosphate synthase (ammonia) (EC 6.3.4.16). Genes: carB (BBC0122_016060, A0A1U9MIZ3)
  hydrogencarbonate + L-glutamine + 2 ATP + H2O = carbamoyl phosphate + L-glutamate + 2 ADP + phosphate + 2 H(+) [RHEA:18633]
  hydrogencarbonate + NH4(+) + 2 ATP = carbamoyl phosphate + 2 ADP + phosphate + 2 H(+) [RHEA:18029]

Sub-pathway: L-arginine from L-ornithine and carbamoyl phosphate
Step 2 of 3: argininosuccinate synthase (EC 6.3.4.5). Genes: argG (BBC0122_000100, A0A1U9MER1)
  L-citrulline + L-aspartate + ATP = 2-(N(omega)-L-arginino)succinate + AMP + diphosphate + H(+) [RHEA:10932]
Step 3 of 3: argininosuccinate lyase (EC 4.3.2.1). Genes: argH (BBC0122_000210, A0A1U9MEP4)
  2-(N(omega)-L-arginino)succinate = fumarate + L-arginine [RHEA:24020]

Pathway: L-arginine biosynthesis (amino-acid biosynthesis) in Ditibartonella choladocola.
